A KEGG organism pathway
Organism: Vreelandella titanicae (Prokaryotes > Bacteria > other Gammaproteobacteria > Vreelandella)
Derived from the reference map by orthology, which does not show that the pathway is active here.

Reaction sequence 1:
(1) Acetyl-CoA + Oxaloacetate <=> Citrate. Citrate + CoA <=> Acetyl-CoA + H2O + Oxaloacetate (R00351, EC 2.3.3.1). Catalysed by citrate synthase: gltA (HZS52_21995).
(2) Citrate <=> cis-Aconitate. Citrate <=> cis-Aconitate + H2O (R01325, EC 4.2.1.3). Catalysed by aconitate hydratase: acnA (HZS52_09590); aconitate hydratase 2 / 2-methylisocitrate dehydratase: acnB (HZS52_15905).
(3) cis-Aconitate <=> Isocitrate. Isocitrate <=> cis-Aconitate + H2O (R01900, EC 4.2.1.3). Catalysed by aconitate hydratase: acnA; aconitate hydratase 2 / 2-methylisocitrate dehydratase: acnB.
(4) Isocitrate => Glyoxylate. Isocitrate <=> Succinate + Glyoxylate (R00479, EC 4.1.3.1). Catalysed by isocitrate/methylisocitrate lyase: HZS52_21765.
(5) Acetyl-CoA + Glyoxylate <=> (S)-Malate. (S)-Malate + CoA <=> Acetyl-CoA + H2O + Glyoxylate (R00472, EC 2.3.3.9). Catalysed by malate synthase: HZS52_05905.
(6) (S)-Malate <=> Oxaloacetate. (S)-Malate + NAD+ <=> Oxaloacetate + NADH + H+ (R00342, EC 1.1.1.37). Catalysed by malate dehydrogenase: HZS52_20680.

Further reactions:
- Acetyl-CoA => Acetoacetyl-CoA. 2 Acetyl-CoA <=> CoA + Acetoacetyl-CoA (R00238, EC 2.3.1.9). Catalysed by acetyl-CoA C-acetyltransferase: HZS52_17615, HZS52_02435, HZS52_14060, bktB (HZS52_14160).
- Acetoacetyl-CoA => (R)-3-Hydroxybutanoyl-CoA. (R)-3-Hydroxybutanoyl-CoA + NADP+ <=> Acetoacetyl-CoA + NADPH + H+ (R01977, EC 1.1.1.36). Catalysed by acetoacetyl-CoA reductase: phbB (HZS52_01745).
- (2S)-Ethylmalonyl-CoA <=> (2R)-Ethylmalonyl-CoA (R09979, EC 5.1.99.1). Catalysed by methylmalonyl-CoA/ethylmalonyl-CoA epimerase: HZS52_05125.
- (S)-Methylmalonyl-CoA => (R)-Methylmalonyl-CoA. (R)-Methylmalonyl-CoA <=> (S)-Methylmalonyl-CoA (R02765, EC 5.1.99.1). Catalysed by methylmalonyl-CoA/ethylmalonyl-CoA epimerase: HZS52_05125.
- 2-Phosphoglycolate => Glycolate. 2-Phosphoglycolate + H2O <=> Glycolate + Orthophosphate (R01334, EC 3.1.3.18). Catalysed by phosphoglycolate phosphatase: HZS52_13620, HZS52_19015, HZS52_05065.
- Glycolate + Oxygen <=> Glyoxylate + Hydrogen peroxide (R00475, EC 1.1.3.15). Catalysed by glycolate dehydrogenase FAD-linked subunit: glcD (HZS52_10510); glycolate dehydrogenase FAD-binding subunit: glcE (HZS52_10505); glycolate dehydrogenase iron-sulfur subunit: glcF (HZS52_10500).
- Hydrogen peroxide => Oxygen. 2 Hydrogen peroxide <=> Oxygen + 2 H2O (R00009, EC 1.11.1.6). Catalysed by catalase: HZS52_22035.
- Glycine => L-Serine. 5,10-Methylenetetrahydrofolate + Glycine + H2O <=> Tetrahydrofolate + L-Serine (R00945, EC 2.1.2.1). Catalysed by glycine hydroxymethyltransferase: HZS52_07175, HZS52_21120.
- Hydroxypyruvate => D-Glycerate. D-Glycerate + NAD+ <=> Hydroxypyruvate + NADH + H+ (R01388, EC 1.1.1.29, 1.1.1.81). Catalysed by glycerate dehydrogenase: HZS52_17015; glyoxylate/hydroxypyruvate reductase: HZS52_07415, HZS52_10950, HZS52_22775.
- Hydroxypyruvate => D-Glycerate. D-Glycerate + NADP+ <=> Hydroxypyruvate + NADPH + H+ (R01392, EC 1.1.1.79, 1.1.1.81). Catalysed by glyoxylate/hydroxypyruvate reductase: HZS52_07415, HZS52_10950, HZS52_22775.
- Glycine => Ammonia. Glycine + Tetrahydrofolate + NAD+ <=> 5,10-Methylenetetrahydrofolate + Ammonia + CO2 + NADH + H+ (R01221, EC 1.4.1.27). Catalysed by glycine cleavage system P protein (glycine dehydrogenase): gcvP (HZS52_17210); dihydrolipoyl dehydrogenase: lpdA (HZS52_21960); glycine cleavage system T protein (aminomethyltransferase): gcvT (HZS52_17195); glycine cleavage system H protein: gcvH (HZS52_17205).
- Formate <=> CO2. Formate + NAD+ <=> H+ + CO2 + NADH (R00519, EC 1.17.1.9). Catalysed by formate dehydrogenase major subunit: fdhF (HZS52_06345), fdhF (HZS52_07150), HZS52_08620; formate dehydrogenase iron-sulfur subunit: HZS52_06350, HZS52_08625; formate dehydrogenase subunit delta: HZS52_06335; formate dehydrogenase subunit gamma: HZS52_06355, HZS52_08630; formate dehydrogenase beta subunit: HZS52_07145.
- Glycolate <=> Glyoxylate. Glycolate + NADP+ <=> Glyoxylate + NADPH + H+ (R00465, EC 1.1.1.79). Catalysed by glyoxylate/hydroxypyruvate reductase: HZS52_07415, HZS52_10950, HZS52_22775.
- Glycolate => Glyoxylate. Glycolate + Acceptor <=> Glyoxylate + Reduced acceptor (R00476, EC 1.1.99.14). Catalysed by glycolate dehydrogenase FAD-linked subunit: glcD; glycolate dehydrogenase FAD-binding subunit: glcE; glycolate dehydrogenase iron-sulfur subunit: glcF.
- Glycolate <=> Glyoxylate. Glycolate + NAD+ <=> Glyoxylate + NADH + H+ (R00717, EC 1.1.1.29). Catalysed by glycerate dehydrogenase: HZS52_17015.
- L-Glutamate => L-Glutamine. ATP + L-Glutamate + Ammonia <=> ADP + Orthophosphate + L-Glutamine (R00253, EC 6.3.1.2). Catalysed by glutamine synthetase: glnA (HZS52_03155).
- Hydroxypyruvate <=> 2-Hydroxy-3-oxopropanoate (R01394, EC 5.3.1.22). Catalysed by hydroxypyruvate isomerase: HZS52_07735, HZS52_10675.
- D-Glycerate <=> 2-Hydroxy-3-oxopropanoate. D-Glycerate + NAD+ <=> 2-Hydroxy-3-oxopropanoate + NADH + H+ (R01745, EC 1.1.1.60). Catalysed by 2-hydroxy-3-oxopropionate reductase: HZS52_09075.
- D-Glycerate <=> 2-Hydroxy-3-oxopropanoate. D-Glycerate + NADP+ <=> 2-Hydroxy-3-oxopropanoate + NADPH + H+ (R01747, EC 1.1.1.60). Catalysed by 2-hydroxy-3-oxopropionate reductase: HZS52_09075.
- D-Glycerate => 2-Phospho-D-glycerate. D-Glycerate + ATP <=> 2-Phospho-D-glycerate + ADP (R08572, EC 2.7.1.165). Catalysed by glycerate 2-kinase: HZS52_09940.
- Acetate => Acetyl-CoA. ATP + Acetate + CoA <=> AMP + Diphosphate + Acetyl-CoA (R00235, EC 6.2.1.1). Catalysed by acetyl-CoA synthetase: acs (HZS52_10365), HZS52_14070.
- 4-Hydroxy-2-oxoglutarate <=> Pyruvate + Glyoxylate (R00470, EC 4.1.3.42). Catalysed by 2-dehydro-3-deoxyphosphogluconate aldolase / (4S)-4-hydroxy-2-oxoglutarate aldolase: HZS52_14620.
- N-Formylderivatives => Formate. 10-Formyltetrahydrofolate + H2O <=> Formate + Tetrahydrofolate (R00944, EC 3.5.1.10). Catalysed by formyltetrahydrofolate deformylase: purU (HZS52_07200), purU (HZS52_15845).
- N-Formylderivatives => Formate. L-Formylkynurenine + H2O <=> Formate + L-Kynurenine (R01959, EC 3.5.1.9). Catalysed by arylformamidase: HZS52_18425, HZS52_20765.
- meso-Tartaric acid <=> 2-Hydroxy-3-oxosuccinate. meso-Tartaric acid + NAD+ <=> 2-Hydroxy-3-oxosuccinate + NADH + H+ (R02545, EC 1.1.1.93). Catalysed by tartrate dehydrogenase/decarboxylase / D-malate dehydrogenase: HZS52_12970.
- (R,R)-Tartaric acid <=> 2-Hydroxy-3-oxosuccinate. (R,R)-Tartaric acid + NAD+ <=> 2-Hydroxy-3-oxosuccinate + NADH + H+ (R06180, EC 1.1.1.93). Catalysed by tartrate dehydrogenase/decarboxylase / D-malate dehydrogenase: HZS52_12970.

Compounds on the reference map, across all species:
Oxygen; CO2; Ammonia; Pyruvate; Acetyl-CoA; L-Glutamate; 2-Oxoglutarate; Hydrogen peroxide; Acetate; Oxaloacetate; Glycine; Succinate; Glyoxylate; Formate; L-Glutamine; L-Serine; Succinyl-CoA; Propanoyl-CoA; Glycerone phosphate; Butanoyl-CoA; (S)-Malate; Citrate; Glycolate; Hydroxypyruvate; 3-Phospho-D-glycerate; Oxalate; D-Glycerate; Glycolaldehyde; Isocitrate; Oxalyl-CoA; Acetoacetyl-CoA; cis-Aconitate; meso-Tartaric acid; 2-Phospho-D-glycerate; (S)-Methylmalonyl-CoA; Formyl-CoA; Crotonoyl-CoA; Pentanoyl-CoA; (R,R)-Tartaric acid; Dihydroxyfumarate; 2-Phosphoglycolate; 4-Hydroxy-2-oxoglutarate; 2-Hydroxy-3-oxopropanoate; D-Ribulose 1,5-bisphosphate; (R)-Methylmalonyl-CoA; Ethylene glycol; Mesaconate; 3-Ethylmalate; 3-Oxalomalate; 3-Propylmalate; Formyl phosphate; 2-Hydroxy-3-oxoadipate; 2-Hydroxy-3-oxosuccinate; trans-2,3-Epoxysuccinate; (R)-3-Hydroxybutanoyl-CoA; L-threo-3-Methylaspartate; L-Malyl-CoA; L-erythro-3-Methylmalyl-CoA; 2-Methylfumaryl-CoA; N-Formylderivatives; (2S)-Ethylmalonyl-CoA; (2S)-Methylsuccinyl-CoA; (2R)-Ethylmalonyl-CoA; D-Ribulose 1-phosphate

This pathway is Glyoxylate and dicarboxylate metabolism - Vreelandella titanicae.
KEGG pathway htt00630
Class: Metabolism > Carbohydrate metabolism

Modules complete in this genome:
- Glyoxylate cycle (M00012)
- Glycine cleavage system (M00621)

Related pathways:
- Glycolysis / Gluconeogenesis; Citrate cycle (TCA cycle); Pentose phosphate pathway; Ascorbate and aldarate metabolism; Fatty acid degradation; Purine metabolism; Alanine, aspartate and glutamate metabolism; Glycine, serine and threonine metabolism; Pyruvate metabolism; Carbon fixation by Calvin cycle; Vitamin B6 metabolism; Nitrogen metabolism
